A KEGG organism pathway
Organism: Macrococcus animalis (Prokaryotes > Bacteria > Bacilli > Macrococcus)
Genes are placed on KEGG's reference pathway by orthology. The organism may not use every step.
Only part of this genome's gene assignments is listed here.

Genes
secA (ACMGE9_02810): preprotein translocase subunit SecA [K03070; EC 7.4.2.8]
secE (ACMGE9_07225): preprotein translocase subunit SecE [K03073]
secG (ACMGE9_02670): preprotein translocase subunit SecG [K03075]
secY (ACMGE9_05195): preprotein translocase subunit SecY [K03076]
ffh (ACMGE9_00730): signal recognition particle subunit SRP54 [K03106; EC 3.6.5.4]
ftsY (ACMGE9_00740): fused signal recognition particle receptor [K03110]
tatA (ACMGE9_08325): sec-independent protein translocase protein TatA [K03116]
tatC (ACMGE9_08330): sec-independent protein translocase protein TatC [K03118]
yajC (ACMGE9_11130): preprotein translocase subunit YajC [K03210]
yidC (ACMGE9_08160): YidC/Oxa1 family membrane protein insertase [K03217]
yidC (ACMGE9_08515): YidC/Oxa1 family membrane protein insertase [K03217]
secDF (ACMGE9_11135): SecD/SecF fusion protein [K12257]

This pathway is Bacterial secretion system - Macrococcus animalis.
KEGG pathway manm03070
Class: Environmental Information Processing > Membrane transport

Gram-negative bacteria secrete a wide range of proteins whose functions include biogenesis of organelles, such as pilli and flagella, nutrient acquisition, virulence, and efflux of drugs and other toxins. Six distinct secretion systems have been shown to mediate protein export through the inner and outer membranes of Gram-negative bacteria. These pathways are highly conserved throughout the Gram-negative bacterial species. In Gram-positive bacteria, secreted proteins are commonly translocated across the single membrane by the Sec pathway or the two-arginine (Tat) pathway.
